One subsystem of 8010 (GEMsforTrophicLevels), a genome-scale metabolic model of Esox lucius: 109 reactions and 156 genes.

- ADP + H2O → AMP + H+ + Pi in the cytosol. HMR_3998 (EC 3.6.1.5, 3.6.1.6), encoded by entpd8 or entpd3 or entpd5a or LOC105017536 or cant1a or LOC105015088 or entpd6 or entpd1 or entpd4 or cant1b. PMID 11278936.
- ATP → cAMP + PPi in the cytosol. HMR_4000 (EC 4.6.1.1, 4.6.1.2), encoded by (gucy1b1 and gucy1a1) or npr1a or adcy1a or LOC105017622 or adcy7 or adcy5 or gucy2ca or npr1b or LOC105030097 or LOC105010241 or gucy1a2 or LOC105015043 or LOC105026316 or LOC105021646 or adcy8 or LOC105018654 or gucy2cb or LOC109614930 or adcy3a or adcy9a or adcy2b. PMID 10966920, 15659711.
- cAMP + H2O → AMP + H+ in the cytosol. HMR_4014 (EC 3.1.4.17), encoded by pde2a or pde4a or ENSELUG00000001297 or LOC105014502 or pde6b or pde1ca or LOC105006625 or pde6c or pde5aa or pde8b or LOC105031085 or pde1cb or pde3b or ENSELUG00000009429 or LOC105007400 or pde1a or pde5ab or LOC117595235 or pde7a or pde10a or pde9aa or pde3a or LOC105021740 or pde8a or LOC105008815 or pde4ba or ENSELUG00000027998. PMID 10441464, 11368177, 14604994, 17324123, 3007144.
- 2 ADP ⇌ AMP + ATP in the cytosol. HMR_4002 (EC 2.7.4.3), encoded by ak3 or taf9 or ENSELUG00000007114 or ak5 or ak1 or ak9 or ak4 or ak2 or ENSELUG00000024441 or ak7b. PMID 16798851, 1969292, 211388, 6182143, 6244157.
- 2 ADP ⇌ AMP + ATP in the mitochondria. HMR_4004 (EC 2.7.4.3), encoded by ak3 or taf9 or ENSELUG00000007114 or ak5 or ak1 or ak9 or ak4 or ak2 or ENSELUG00000024441 or ak7b. PMID 16798851, 1969292, 211388, 6182143, 6244157.
- AMP + H2O → adenosine + Pi in the cytosol. HMR_4010 (EC 3.1.3.5), encoded by LOC105013335 or LOC105030513 or nt5e or ENSELUG00000003695 or LOC105005627 or LOC117593312 or nt5c3a or nt5c1aa. PMID 1550832.
- adenosine + ATP → ADP + AMP + H+ in the cytosol. HMR_4012 (EC 2.7.1.20, 2.7.1.74), encoded by dck or adka or adkb. PMID 132087, 3030413, 6315069.
- adenosine + H2O → inosine + NH3 in the cytosol. HMR_4481 (EC 3.5.4.4), encoded by ada2b or ada or ada2a. PMID 15016824.
- inosine + Pi ⇌ hypoxanthine + ribose-1-phosphate in the cytosol. HMR_4574 (EC 2.4.2.1), encoded by LOC105030127 or pnp4b or LOC105022843 or pnp4a. PMID 2301, 37803.
- IMP + PPi ⇌ hypoxanthine + PRPP in the cytosol. HMR_4418 (EC 2.4.2.8), encoded by hprt1. PMID 16861950.
- H2O + hypoxanthine + NAD+ → H+ + NADH + xanthine in the cytosol. HMR_4519 (EC 1.17.1.4), encoded by xdh. PMID 2713424, 8248161.
- H2O + NAD+ + xanthine → H+ + NADH + urate in the cytosol. HMR_4646 (EC 1.17.1.4), encoded by xdh. PMID 11246119, 12632927.
- H2O2 + urate ⇌ alloxan + 2 H+ + urea in the cytosol. HMR_6602 (EC 1.11.1.7), encoded by LOC105009602 or LOC105015755 or mpx or epx. PMID 10600166.
- H2O + urate radical ⇌ hydroxide + urate in the cytosol. HMR_6605, no gene assigned. PMID 8325534.
- ascorbate + urate radical ⇌ monodehydroascorbate + urate in the cytosol. HMR_6606, no gene assigned. PMID 8325534.
- H2O + urate radical ⇌ hydroxyl radical + urate in the cytosol. HMR 6607, no gene assigned.
- H2O + O2 + urate ⇌ 5-hydroxyisourate + H2O2 in the cytosol. Urate:Oxygen Oxidoreductase (EC 1.7.3.3), no gene assigned.
- 5-hydroxyisourate + H2O → allantoin + CO2 in the cytosol. HMR_6610, no gene assigned. PMID 8248161, 11342423.
- allantoin + H2O ⇌ allantoate + H+ in the cytosol. HMR_6609 (EC 3.5.2.5), no gene assigned. PMID 11342423, 8248161.
- allantoate + H2O → urea + ureidoglycolate in the cytosol. HMR_6601 (EC 3.5.3.4), encoded by allc.
- 5-hydroxyisourate + H2O ⇌ 5-Hydroxy-2-oxo-4-ureido-2,5-dihydro-1H-imidazole-5-carboxylate in the cytosol. 5-hydroxyisourate amidohydrolase (EC 3.5.2.17), no gene assigned.
- urate → H+ + urate radical in the cytosol. RE2591C (EC 2.5.1.18), no gene assigned. PMID 8325534.
- H2O + O2 + xanthine → H2O2 + urate in the cytosol. HMR_4649 (EC 1.17.3.2), encoded by xdh. PMID 16087479, 1643670, 16756494, 18600557, 8343533.
- Pi + xanthosine ⇌ ribose-1-phosphate + xanthine in the cytosol. HMR_4663 (EC 2.4.2.1), encoded by LOC105030127 or pnp4b or LOC105022843 or pnp4a. PMID 2301, 37803.
- guanosine + Pi ⇌ guanine + ribose-1-phosphate in the cytosol. HMR_4651 (EC 2.4.2.15, 2.4.2.1), encoded by LOC105030127 or pnp4b or LOC105022843 or pnp4a. PMID 2301, 37803.
- GMP + PPi ⇌ guanine + PRPP in the cytosol. HMR_4452 (EC 2.4.2.8), encoded by hprt1. PMID 15178494, 17081813, 7402756.
- guanine + H2O → NH3 + xanthine in the cytosol. HMR_4518 (EC 3.5.4.3), encoded by gda. PMID 10348987, 14342518, 16742482, 4821397, 4822729, 950009.
- PRPP + xanthine → PPi + xanthosine-5-phosphate in the cytosol. HMR_4664 (EC 2.4.2.22), encoded by hprt1.
- ATP + glutamine + H2O + xanthosine-5-phosphate → AMP + glutamate + GMP + 2 H+ + PPi in the cytosol. HMR_4046 (EC 6.3.5.2), encoded by gmps. PMID 3436958, 6260205, 8089153.
- ADP + GDP ⇌ ATP + GMP in the cytosol. HMR_4020 (EC 2.7.4.8), encoded by guk1b or guk1a. PMID 8663313.
- GMP + H+ + NADPH → IMP + NADP+ + NH3 in the cytosol. HMR_4419 (EC 1.7.1.7), encoded by gmpr or gmpr2. PMID 12009299, 12669231.
- FAICAR ⇌ H2O + IMP in the cytosol. HMR_4038 (EC 3.5.4.10), encoded by atic. PMID 8567683, 9332377.
- H2O + IMP + NAD+ → H+ + NADH + xanthosine-5-phosphate in the cytosol. HMR_4040 (EC 1.1.1.205), encoded by impdh1b or impdh2 or impdh1a. PMID 4371273.
- ATP + NH3 + xanthosine-5-phosphate → AMP + GMP + H+ + PPi in the cytosol. HMR_4453 (EC 6.3.4.1), encoded by gmps. PMID 6260205, 6698284, 7559506, 7706277, 8089153.
- GMP + H2O → guanosine + Pi in the cytosol. HMR_4449 (EC 3.1.3.5), encoded by LOC105013335 or LOC105030513 or nt5e or ENSELUG00000003695 or LOC105005627 or LOC117593312 or nt5c3a or nt5c1aa. PMID 10899995.
- H2O + xanthosine-5-phosphate → Pi + xanthosine in the cytosol. HMR_4705 (EC 3.1.3.5), encoded by LOC105013335 or LOC105030513 or nt5e or ENSELUG00000003695 or LOC105005627 or LOC117593312 or nt5c3a or nt5c1aa. PMID 11690631, 17405878, 6284244, 7999131.
- aspartate + GTP + IMP → adenylosuccinate + GDP + 2 H+ + Pi in the cytosol. HMR_4042 (EC 6.3.4.4), encoded by LOC105017613 or adss1 or adss2. PMID 1592113.
- AMP + fumarate ⇌ adenylosuccinate in the cytosol. HMR_4412 (EC 4.3.2.2), encoded by LOC105025798 or adsl or tnrc6ba. PMID 1872474.
- H2O + IMP → inosine + Pi in the cytosol. HMR_4417 (EC 3.1.3.5), encoded by LOC105013335 or LOC105030513 or nt5e or ENSELUG00000003695 or LOC105005627 or LOC117593312 or nt5c3a or nt5c1aa. PMID 11690631, 7999131.
- ATP + inosine → ADP + H+ + IMP in the cytosol. Insosine Kinase (EC 2.7.1.73), no gene assigned.
- 2-deoxy-D-ribose-1-phosphate + guanine ⇌ deoxyguanosine + Pi in the cytosol. HMR_4603 (EC 2.4.2.1, 2.4.2.4), encoded by LOC105030127 or pnp4b or tymp or LOC105022843 or pnp4a. PMID 2301, 37803.
- ATP + deoxyguanosine → ADP + dGMP + H+ in the cytosol. HMR_4600 (EC 2.7.1.113), encoded by dguok. PMID 15748706.
- dGMP + H2O → deoxyguanosine + Pi in the cytosol. HMR_4602 (EC 3.1.3.5), encoded by LOC105013335 or LOC105030513 or nt5e or ENSELUG00000003695 or LOC105005627 or LOC117593312 or nt5c3a or nt5c1aa. PMID 11690631, 17405878, 6284244, 7999131.
- ADP + dGDP ⇌ ATP + dGMP in the cytosol. HMR_5353 (EC 2.7.4.8), encoded by guk1b or guk1a. PMID 164875, 211390, 3024975, 4307347, 5552394.
- AMP + PPi ⇌ adenine + PRPP in the cytosol. HMR_4085 (EC 2.4.2.7), encoded by aprt. PMID 6778226, 692402.
- 2-deoxy-D-ribose-1-phosphate + adenine ⇌ deoxyadenosine + Pi in the cytosol. HMR_4695 (EC 2.4.2.1, 2.4.2.4), encoded by LOC105030127 or pnp4b or tymp or LOC105022843 or pnp4a. PMID 2301, 37803.
- deoxyadenosine + H2O → deoxyinosine + NH3 in the cytosol. HMR_4694 (EC 3.5.4.4), encoded by ada2b or ada or ada2a. PMID 12381379, 4625871, 9388.
- 2-deoxy-D-ribose-1-phosphate + hypoxanthine ⇌ deoxyinosine + Pi in the cytosol. HMR_4709 (EC 2.4.2.1, 2.4.2.4), encoded by LOC105030127 or pnp4b or tymp or LOC105022843 or pnp4a. PMID 2301, 37803.
- adenine + H2O → hypoxanthine + NH3 in the cytosol. HMR_9797, no gene assigned.
- H2O + hypoxanthine + O2 → H2O2 + xanthine in the cytosol. HMR_4520 (EC 1.17.3.2), encoded by xdh. PMID 11993848, 1643670, 3010873, 8343533.
- glutamine + H2O + PRPP → 5-phosphoribosylamine + glutamate + PPi in the cytosol. HMR_4406 (EC 2.4.2.14), encoded by ppat. PMID 447621, 8380692.
- 5-phosphoribosylamine + ATP + glycine → ADP + GAR + H+ + Pi in the cytosol. HMR_4799 (EC 6.3.4.13), encoded by gart. PMID 8299947.
- adenosine + GTP → AMP + GDP + H+ in the cytosol. Adenosine Kinase, no gene assigned. PMID 16816105, 17403938.
- adenosine + dGTP → AMP + dGDP + H+ in the cytosol. Adenosine Kinase, no gene assigned. PMID 16816105, 17403938.
- dGDP + H+ + PEP → dGTP + pyruvate in the cytosol. HMR_4573 (EC 2.7.1.40), encoded by LOC105018310 or pklr or pkma. PMID 1009117, 7154942.
- ADP + dGTP ⇌ ATP + dGDP in the cytosol. HMR_4570 (EC 2.7.4.6), encoded by ENSELUG00000000147 or nme7 or ENSELUG00000009505 or nme5 or LOC105013282 or nme2a or nme4. PMID 11768308, 2546816, 2832402.
- AMP + H2O → adenosine + Pi in the extracellular. HMR_4081 (EC 3.1.3.5), encoded by LOC105013335 or LOC105030513 or nt5e or ENSELUG00000003695 or LOC105005627 or LOC117593312 or nt5c3a or nt5c1aa. PMID 1550832.
- adenosine + H2O → inosine + NH3 in the extracellular. HMR_4482 (EC 3.5.4.4), encoded by ada2b or ada or ada2a. PMID 15016824.
- AMP + H2O → adenosine + Pi in the mitochondria. HMR_4082 (EC 3.1.3.5), encoded by LOC105013335 or LOC105030513 or nt5e or ENSELUG00000003695 or LOC105005627 or LOC117593312 or nt5c3a or nt5c1aa. PMID 1550832.
- GTP → cGMP + PPi in the cytosol. HMR_4022 (EC 4.6.1.1, 4.6.1.2), encoded by (gucy1b1 and gucy1a1) or npr1a or adcy1a or LOC105017622 or adcy7 or adcy5 or gucy2ca or npr1b or LOC105030097 or LOC105010241 or gucy1a2 or LOC105015043 or LOC105026316 or LOC105021646 or adcy8 or LOC105018654 or gucy2cb or LOC109614930 or adcy3a or adcy9a or adcy2b. PMID 11952099.
- cGMP + H2O → GMP + H+ in the cytosol. HMR_4048 (EC 3.1.4.17, 3.1.4.35), encoded by pde2a or pde4a or ENSELUG00000001297 or LOC105014502 or pde6b or pde1ca or LOC105006625 or pde6c or pde5aa or pde8b or LOC105031085 or pde1cb or pde3b or ENSELUG00000009429 or LOC105007400 or pde1a or pde5ab or LOC117595235 or pde7a or pde10a or pde9aa or pde3a or LOC105021740 or pde8a or LOC105008815 or pde4ba or ENSELUG00000027998. PMID 14604994.
- AMP + H2O → IMP + NH3 in the cytosol. HMR_4080 (EC 3.5.4.17, 3.5.4.6), encoded by LOC105017143 or ampd1 or ampd3a or ampd2b or LOC105018080. PMID 12482028, 7034783.
- AMP + PPi ⇌ adenine + PRPP in the extracellular. HMR_4086 (EC 2.4.2.7), encoded by aprt. PMID 6778226, 692402.
- GDP + H2O → GMP + H+ + Pi in the extracellular. HMR_4134 (EC 3.6.1.5, 3.6.1.6, 3.6.1.42), encoded by entpd8 or entpd3 or entpd5a or LOC105017536 or cant1a or LOC105015088 or entpd6 or entpd1 or entpd4 or cant1b. PMID 8529670.
- GMP + H2O → guanosine + Pi in the extracellular. HMR_4450 (EC 3.1.3.5), encoded by LOC105013335 or LOC105030513 or nt5e or ENSELUG00000003695 or LOC105005627 or LOC117593312 or nt5c3a or nt5c1aa. PMID 10899995.
- ADP + GDP ⇌ ATP + GMP in the mitochondria. HMR_4135 (EC 2.7.4.8), encoded by guk1b or guk1a. PMID 8663313.
- ADP + GMP + H+ → ATP + guanosine in the mitochondria. HMR_4451 (EC 2.7.1.73), no gene assigned.
- GTP + H2O → GMP + H+ + PPi in the cytosol. HMR_4168 (EC 3.6.1.19, 3.6.1.8), encoded by itpa. PMID 11278832, 4310599.
- GDP + H+ + PEP → GTP + pyruvate in the cytosol. HMR_4171 (EC 2.7.1.40), encoded by LOC105018310 or pklr or pkma. PMID 1009117, 7154942.
- H2O + ITP → H+ + IDP + Pi in the extracellular. HMR_4290 (EC 3.6.1.5), encoded by entpd8 or entpd3 or entpd1. PMID 15652174, 16752921, 17095758.
- glucose + ITP → glucose-6-phosphate + H+ + IDP in the cytosol. HMR_4486 (EC 2.7.1.1), encoded by hk2 or LOC105021496. PMID 16906315, 7061426, 7150652, 8717435.
- ADP + ITP ⇌ ATP + IDP in the cytosol. HMR_4291 (EC 2.7.4.6), encoded by ENSELUG00000000147 or nme7 or ENSELUG00000009505 or nme5 or LOC105013282 or nme2a or nme4. PMID 11768308.
- fructose + ITP → fructose-6-phosphate + H+ + IDP in the cytosol. HMR_4488 (EC 2.7.1.1), encoded by hk2 or LOC105021496. PMID 16906315, 7061426, 7150652, 8717435.
- ITP + mannose → H+ + IDP + mannose-6-phosphate in the cytosol. HMR_4492 (EC 2.7.1.1), encoded by hk2 or LOC105021496. PMID 16906315, 7061426, 7150652, 8717435.
- glucosamine + ITP → glucosamine-6-phosphate + H+ + IDP in the cytosol. HMR_4495 (EC 2.7.1.1), encoded by hk2 or LOC105021496. PMID 16906315, 7061426, 7150652, 8717435.
- ATP + thioredoxin → dATP + H2O + oxidized thioredoxin in the cytosol. HMR_4611 (EC 1.17.4.1), encoded by (rrm1 and ENSELUG00000010652 and rrm2b) or ((txnb or ENSELUG00000025840) and rrm1 and rrm2b). PMID 6121703, 8074691.
- dATP + glucose → dADP + glucose-6-phosphate + H+ in the cytosol. HMR_4487 (EC 2.7.1.1), encoded by hk2 or LOC105021496. PMID 16906315, 7061426, 7150652, 8717435.
- dADP + H+ + PEP → dATP + pyruvate in the cytosol. HMR_4421 (EC 2.7.1.40), encoded by LOC105018310 or pklr or pkma. PMID 1009117, 7154942.
- dATP + fructose → dADP + fructose-6-phosphate + H+ in the cytosol. HMR_4489 (EC 2.7.1.1), encoded by hk2 or LOC105021496. PMID 16906315, 7061426, 7150652, 8717435.
- ADP + dADP ⇌ ATP + dAMP in the cytosol. HMR_4480 (EC 2.7.4.11, 2.7.4.3), encoded by ak3 or ENSELUG00000007114 or acadvl or ak5 or acox3 or acadm or acad9 or ak1 or ak9 or acad8 or ak4 or ak2 or ENSELUG00000024441 or ak7b. PMID 11768308.
- dAMP + H2O → deoxyadenosine + Pi in the cytosol. HMR_4632 (EC 3.1.3.5), encoded by LOC105013335 or LOC105030513 or nt5e or ENSELUG00000003695 or LOC105005627 or LOC117593312 or nt5c3a or nt5c1aa. PMID 11690631, 17405878, 6284244, 7999131.
- ADP + dATP ⇌ ATP + dADP in the cytosol. HMR_4044 (EC 2.7.4.6), encoded by ENSELUG00000000147 or nme7 or ENSELUG00000009505 or nme5 or LOC105013282 or nme2a or nme4. PMID 11768308.
- dATP + mannose → dADP + H+ + mannose-6-phosphate in the cytosol. HMR_4493 (EC 2.7.1.1), encoded by hk2 or LOC105021496. PMID 16906315, 7061426, 7150652, 8717435.
- dATP + glucosamine → dADP + glucosamine-6-phosphate + H+ in the cytosol. HMR_4496 (EC 2.7.1.1), encoded by hk2 or LOC105021496. PMID 16906315, 7061426, 7150652, 8717435.
- ADP + thioredoxin → dADP + H2O + oxidized thioredoxin in the cytosol. HMR_4612 (EC 1.17.4.1), encoded by (rrm1 and ENSELUG00000010652 and rrm2b) or ((txnb or ENSELUG00000025840) and rrm1 and rrm2b). PMID 6121703, 8074691.
- GTP + thioredoxin → dGTP + H2O + oxidized thioredoxin in the cytosol. HMR_4614 (EC 1.17.4.1), encoded by (rrm1 and ENSELUG00000010652 and rrm2b) or ((txnb or ENSELUG00000025840) and rrm1 and rrm2b). PMID 6121703, 8074691.
- GDP + thioredoxin → dGDP + H2O + oxidized thioredoxin in the cytosol. HMR_4615 (EC 1.17.4.1), encoded by (rrm1 and ENSELUG00000010652 and rrm2b) or ((txnb or ENSELUG00000025840) and rrm1 and rrm2b). PMID 6121703, 8074691.
- CTP + thioredoxin → dCTP + H2O + oxidized thioredoxin in the cytosol. HMR_4617 (EC 1.17.4.1), encoded by (rrm1 and ENSELUG00000010652 and rrm2b) or ((txnb or ENSELUG00000025840) and rrm1 and rrm2b). PMID 6121703, 8074691.
- thioredoxin + UTP → dUTP + H2O + oxidized thioredoxin in the cytosol. HMR_4618 (EC 1.17.4.1), encoded by (rrm1 and ENSELUG00000010652 and rrm2b) or ((txnb or ENSELUG00000025840) and rrm1 and rrm2b). PMID 6121703, 8074691.
- CDP + thioredoxin → dCDP + H2O + oxidized thioredoxin in the cytosol. HMR_4619 (EC 1.17.4.1), encoded by (rrm1 and ENSELUG00000010652 and rrm2b) or ((txnb or ENSELUG00000025840) and rrm1 and rrm2b). PMID 6121703, 8074691.
- thioredoxin + UDP → dUDP + H2O + oxidized thioredoxin in the cytosol. HMR_4621 (EC 1.17.4.1), encoded by (rrm1 and ENSELUG00000010652 and rrm2b) or ((txnb or ENSELUG00000025840) and rrm1 and rrm2b). PMID 6121703, 8074691.
- 5-phosphoribosyl-4-carboxy-5-aminoimidazole + H+ ⇌ AIR + CO2 in the cytosol. HMR_4804 (EC 4.1.1.21), encoded by paics. PMID 4772278.
- ATP + glutamine + H2O + N-formyl-GAR → 5-phosphoribosylformylglycinamidine + ADP + glutamate + H+ + Pi in the cytosol. HMR_4808 (EC 6.3.5.3), encoded by pfas. PMID 6722784.
- 5-phosphoribosylformylglycinamidine + ATP → ADP + AIR + 2 H+ + Pi in the cytosol. HMR_4802 (EC 6.3.3.1), encoded by gart. PMID 4084560.
- 5-phosphoribosyl-4-carboxy-5-aminoimidazole + aspartate + ATP → ADP + H+ + Pi + SAICAR in the cytosol. HMR_4810 (EC 6.3.2.6), encoded by paics. PMID 17224163.
- AICAR + fumarate ⇌ SAICAR in the cytosol. HMR_4812 (EC 4.3.2.2), encoded by LOC105025798 or adsl or tnrc6ba. PMID 1872474.
- 10-formyl-THF + AICAR ⇌ FAICAR + THF in the cytosol. HMR_4814 (EC 2.1.2.3), encoded by atic. PMID 11381136.
- GTP + uridine → GDP + H+ + UMP in the cytosol. HMR_5301 (EC 2.7.1.48), encoded by uck2b or uckl1a or uck2a or uck1.
- H2O2 + urate ⇌ alloxan + 2 H+ + urea in the extracellular. HMR_6603 (EC 1.11.1.7), encoded by LOC105009602 or LOC105015755 or mpx or epx. PMID 10600166.
- ADP-ribose + H2O → AMP + 2 H+ + ribose-5-phosphate in the cytosol. HMR_7144 (EC 3.6.1.13, 3.6.1.53), encoded by ENSELUG00000006603 or LOC105007749 or adprm or nudt9.
- H2O + hypoxanthine + O2 → H2O2 + xanthine in the peroxisome. HMR_8755 (EC 1.17.3.2), encoded by xdh.
- H2O + NAD+ + xanthine → H+ + NADH + urate in the peroxisome. HMR_4648 (EC 1.17.1.4), encoded by xdh. PMID 11246119, 12632927.
- H2O + O2 + xanthine → H2O2 + urate in the peroxisome. HMR_4650 (EC 1.17.3.2), encoded by xdh. PMID 16087479, 1643670, 16756494, 18600557, 8343533.
- ADP + GTP ⇌ ATP + GDP in the cytosol. HMR_4016 (EC 2.7.4.6), encoded by ENSELUG00000000147 or nme7 or ENSELUG00000009505 or nme5 or LOC105013282 or nme2a or nme4. PMID 11768308.
- ADP + GTP ⇌ ATP + GDP in the mitochondria. HMR_4018 (EC 2.7.4.6), encoded by ENSELUG00000000147 or nme7 or ENSELUG00000009505 or nme5 or LOC105013282 or nme2a or nme4. PMID 11768308.
- ADP + dATP → ATP + dADP in the mitochondria. HMR_4420 (EC 2.7.4.6), encoded by ENSELUG00000000147 or nme7 or ENSELUG00000009505 or nme5 or LOC105013282 or nme2a or nme4. PMID 11768308.
- ADP + dGTP → ATP + dGDP in the mitochondria. HMR_4572 (EC 2.7.4.6), encoded by ENSELUG00000000147 or nme7 or ENSELUG00000009505 or nme5 or LOC105013282 or nme2a or nme4. PMID 11768308, 2546816, 2832402.
- H2O + 3-Adenosine Monophosphate → adenosine + Pi in the lysosome. 3'-Nucleotidase (AMP), Lysosomal (EC 3.1.3.2), encoded by acp5b or acp6 or acp2.
- H2O2 + urate ⇌ 2 H+ + urea + alloxan in the nucleus. Peroxidase (EC 1.11.1.7), encoded by epx. PMID 10600166.

Genes: entpd8, entpd3, entpd5a, LOC105017536, cant1a, LOC105015088, entpd6, entpd1, entpd4, cant1b, gucy1b1, gucy1a1, npr1a, adcy1a, LOC105017622, adcy7, adcy5, gucy2ca, npr1b, LOC105030097, LOC105010241, gucy1a2, LOC105015043, LOC105026316, LOC105021646, adcy8, LOC105018654, gucy2cb, LOC109614930, adcy3a, adcy9a, adcy2b, ak3, taf9, ENSELUG00000007114, ak5, ak1, ak9, ak4, ak2, ENSELUG00000024441, ak7b, LOC105013335, LOC105030513, nt5e, ENSELUG00000003695, LOC105005627, LOC117593312, nt5c3a, nt5c1aa, dck, adka, adkb, pde2a, pde4a, ENSELUG00000001297, LOC105014502, pde6b, pde1ca, LOC105006625, pde6c, pde5aa, pde8b, LOC105031085, pde1cb, pde3b, ENSELUG00000009429, LOC105007400, pde1a, pde5ab, LOC117595235, pde7a, pde10a, pde9aa, pde3a, LOC105021740, pde8a, LOC105008815, pde4ba, ENSELUG00000027998, guk1b, guk1a, atic, impdh1b, impdh2, impdh1a, LOC105017613, adss1, adss2, gmps, LOC105017143, ampd1, ampd3a, ampd2b, LOC105018080, aprt, itpa, LOC105018310, pklr, pkma, ppat, LOC105025798, adsl, tnrc6ba, hprt1, gmpr, gmpr2, acadvl, acox3, acadm, acad9, acad8, ada2b, ada, ada2a, hk2, LOC105021496, gda, xdh, LOC105030127, pnp4b, LOC105022843, pnp4a, dguok, tymp, rrm1, ENSELUG00000010652, rrm2b, txnb, ENSELUG00000025840, gart, paics, pfas, uck2b, uckl1a, uck2a, uck1, allc, LOC105009602, LOC105015755, mpx, epx, ENSELUG00000006603, LOC105007749, adprm, nudt9, ENSELUG00000000147, nme7, ENSELUG00000009505, nme5, LOC105013282, nme2a, nme4, acp5b, acp6, acp2

Subsystem: Purine metabolism